# 10 > 5 > 1 > 2

Organism: Solanum tuberosum
Source: MapMan bin assignment (Mercator4 v7, UniTato)

Genes assigned to this bin (8):
Soltu.DM.02G004480 Soltu.DM.02G020690 Soltu.DM.06G016970 Soltu.DM.07G011040 Soltu.DM.07G016750 Soltu.DM.07G016780 Soltu.DM.11G009500 Soltu.DM.12G023340

Identifier: 10.5.1.2
Parent bin: Phytohormone action > ethylene > biosynthesis
